Organism: Pisum sativum
Source: MapMan bin assignment (PLAZA 5.0)

Genes assigned to this bin (2):
- Psat1g017520
- Psat3g179960

MapMan bin: Cellular respiration > pyruvate oxidation > mitochondrial pyruvate dehydrogenase complex > regulation > pyruvate dehydrogenase kinase
Identifier: 2.2.1.4.1
Parent bin: Cellular respiration > pyruvate oxidation > mitochondrial pyruvate dehydrogenase complex > regulation
